L-methionine biosynthesis via de novo pathway in Marine Group I thaumarchaeote SCGC AAA799-D11

Class: Amino-acid biosynthesis. Proteins placed by automatic annotation (unreviewed entries).

Sub-pathway: L-homoserine from L-aspartate
Step 1 of 3: aspartate kinase (EC 2.7.2.4). Genes: thrA (AAA799D11_01685, A0A087RMH5)
  L-aspartate + ATP = 4-phospho-L-aspartate + ADP [RHEA:23776]

Not placed at a step:
Other members. Genes: asd (AAA799D11_01512, A0A087RMV7)
